MapMan bin: Lipid metabolism > sphingolipid metabolism > sphingolipid phosphorylation > long-chain base phosphate metabolism > sphingosine-1-phosphate lyase (DPL1)
Species: Physcomitrium patens
Database: MapMan bin assignment (MapMan store resource 542)
Identifier: 5.4.5.3.4
Parent bin: Lipid metabolism > sphingolipid metabolism > sphingolipid phosphorylation > long-chain base phosphate metabolism

Genes assigned to this bin (1):
- pp3c25_6390v3.1
